# Aminoacyl-tRNA biosynthesis - Pectinophora gossypiella (pink bollworm)
KEGG pathway pgw00970
Organism: Pectinophora gossypiella (pink bollworm) (Eukaryotes > Animals > Insects > Lepidoptera)
Projected from a reference pathway through KEGG orthologs, so not all of it need apply to this organism.
Class: Genetic Information Processing > Translation

Reactions
  L-Asparaginyl-tRNA(Asn) => L-Aspartyl-tRNA(Asn). L-Asparaginyl-tRNA(Asn) + L-Glutamate + Orthophosphate + ADP <=> L-Aspartyl-tRNA(Asn) + L-Glutamine + ATP + H2O (R04212, EC 6.3.5.6). Catalysed by aspartyl-tRNA(Asn)/glutamyl-tRNA(Gln) amidotransferase subunit A: GatA (126377083); aspartyl-tRNA(Asn)/glutamyl-tRNA(Gln) amidotransferase subunit B: GatB (126374621); aspartyl-tRNA(Asn)/glutamyl-tRNA(Gln) amidotransferase subunit C: GatC (126368997).
  Glutaminyl-tRNA => L-Glutamyl-tRNA(Gln). Glutaminyl-tRNA + L-Glutamate + Orthophosphate + ADP <=> L-Glutamyl-tRNA(Gln) + L-Glutamine + ATP + H2O (R03905, EC 6.3.5.7). Catalysed by aspartyl-tRNA(Asn)/glutamyl-tRNA(Gln) amidotransferase subunit A: GatA; aspartyl-tRNA(Asn)/glutamyl-tRNA(Gln) amidotransferase subunit B: GatB; aspartyl-tRNA(Asn)/glutamyl-tRNA(Gln) amidotransferase subunit C: GatC.
  L-Proline => L-Prolyl-tRNA(Pro). ATP + L-Proline + tRNA(Pro) <=> AMP + Diphosphate + L-Prolyl-tRNA(Pro) (R03661, EC 6.1.1.15). Catalysed by bifunctional glutamyl/prolyl-tRNA synthetase: GluProRS (126375192).
  L-Glutamate => L-Glutamyl-tRNA(Glu). tRNA(Glu) + L-Glutamate + ATP <=> L-Glutamyl-tRNA(Glu) + Diphosphate + AMP (R05578, EC 6.1.1.17). Catalysed by glutamyl-tRNA synthetase: GluRS-m (126382101); bifunctional glutamyl/prolyl-tRNA synthetase: GluProRS.

Other genes on the map
  NRL04_mgt11 (73956665): tRNA-Ala [K14218]
  NRL04_mgt12 (73956683): tRNA-Arg [K14219]
  NRL04_mgt13 (73956684): tRNA-Asn [K14220]
  NRL04_mgt05 (73956676): tRNA-Cys [K14222]
  NRL04_mgt03 (73956674): tRNA-Gln [K14223]
  NRL04_mgt15 (73956686): tRNA-Glu [K14224]
  NRL04_mgt17 (73956666): tRNA-His [K14226]
  NRL04_mgt02 (73956697): tRNA-Ile [K14227]
  NRL04_mgt21 (73956671): tRNA-Leu [K14228]
  NRL04_mgt07 (73956673): tRNA-Leu [K14228]
  NRL04_mgt08 (73956661): tRNA-Lys [K14229]
  NRL04_mgt01 (73956696): tRNA-Met [K14230]
  NRL04_mgt16 (73956687): tRNA-Phe [K14231]
  NRL04_mgt19 (73956690): tRNA-Pro [K14232]
  NRL04_mgt20 (73956670): tRNA-Ser [K14233]
  NRL04_mgt14 (73956685): tRNA-Ser [K14233]
  NRL04_mgt18 (73956668): tRNA-Thr [K14234]
  NRL04_mgt04 (73956672): tRNA-Trp [K14235]
  NRL04_mgt06 (73956677): tRNA-Tyr [K14236]
  NRL04_mgt22 (73956694): tRNA-Val [K14237]
